L-leucine degradation in Helianthus annuus

Class: Amino-acid degradation. Proteins placed by automatic annotation (unreviewed entries).

Sub-pathway: (S)-3-hydroxy-3-methylglutaryl-CoA from 3-isovaleryl-CoA
Step 2 of 3: methylcrotonoyl-CoA carboxylase (EC 6.4.1.4). Genes: MCCB (HannXRQ_Chr11g0331361, A0A251T9T6)
  3-methylbut-2-enoyl-CoA + hydrogencarbonate + ATP = 3-methyl-(2E)-glutaconyl-CoA + ADP + phosphate + H(+) [RHEA:13589]
